XMP biosynthesis via de novo pathway in Desulfoscipio gibsoniae DSM 7213

Class: Purine metabolism. Proteins placed by automatic annotation (unreviewed entries).

Sub-pathway: XMP from IMP
Step 1 of 1: IMP dehydrogenase (EC 1.1.1.205). Genes: guaB (Desgi_1901, R4KFH7)
  IMP + NAD(+) + H2O = XMP + NADH + H(+) [RHEA:11708]
